Slc7a7
Organism: Mus musculus (translated from human by orthology)
Identifier: Q9Z1K8
Protein name: Y+L amino acid transporter 1

Regulation collected from pathway and interaction resources:
- Creb1 (Cyclic AMP-responsive element-binding protein 1) activates Slc7a7 [SPIKE; PMID 20864035]
- Nr1h4 (Bile acid receptor) induces transcription of Slc7a7 [NTNU.Curated; PMID 19605523]